Pathway: Pentose and glucuronate interconversions - Balaenoptera acutorostrata scammoni (minke whale)
KEGG pathway bacu00040
Organism: Balaenoptera acutorostrata scammoni (minke whale) (Eukaryotes > Animals > Mammals > Artiodactyla)
The steps and any description are KEGG's general ones. This genome's genes are matched to them by orthology.
Class: Metabolism > Carbohydrate metabolism

[Glucuronate pathway (uronate pathway) (module M00014, complete in this genome)]
1. UDP-glucose <=> UDP-glucuronate. UDP-glucose + H2O + 2 NAD+ <=> UDP-glucuronate + 2 NADH + 2 H+ (R00286, EC 1.1.1.22). Catalysed by UDPglucose 6-dehydrogenase: 103011302, UGDH (103017261).
2. UDP-glucuronate <=> beta-D-Glucuronoside. UDP-glucuronate + ROH <=> UDP + beta-D-Glucuronoside (R01383, EC 2.4.1.17). Catalysed by glucuronosyltransferase: 103008900, UGT2A3 (103009971), UGT1A3 (103011957).
3. beta-D-Glucuronoside => D-Glucuronate. H2O + beta-D-Glucuronoside <=> D-Glucuronate + Alcohol (R01478, EC 3.2.1.31). Catalysed by beta-glucuronidase: GUSB (103014024); klotho: KL (103018185).
4. D-Glucuronate <=> L-Gulonate. L-Gulonate + NADP+ <=> D-Glucuronate + NADPH + H+ (R01481, EC 1.1.1.2). Catalysed by alcohol dehydrogenase (NADP+): AKR1A1 (103012987).
5. L-Gulonate <=> 3-Dehydro-L-gulonate. L-Gulonate + NAD+ <=> 3-Dehydro-L-gulonate + NADH + H+ (R02640, EC 1.1.1.45). Catalysed by L-gulonate 3-dehydrogenase: CRYL1 (103009238).
6. 3-Dehydro-L-gulonate <=> L-Xylulose. Reaction R01905. No gene is listed for this step.
7. L-Xylulose <=> Xylitol. Xylitol + NADP+ <=> L-Xylulose + NADPH + H+ (R01904, EC 1.1.1.10). Catalysed by L-xylulose reductase: DCXR (103019514).
8. Xylitol <=> D-Xylulose. Xylitol + NAD+ <=> D-Xylulose + NADH + H+ (R01896, EC 1.1.1.14). Catalysed by L-iditol 2-dehydrogenase: SORD (103014698).
9. D-Xylulose <=> D-Xylulose 5-phosphate. ATP + D-Xylulose <=> ADP + D-Xylulose 5-phosphate (R01639, EC 2.7.1.17). Catalysed by xylulokinase: XYLB (103009575).

[Further reactions]
  D-Glucose 1-phosphate => UDP-glucose. UTP + D-Glucose 1-phosphate <=> Diphosphate + UDP-glucose (R00289, EC 2.7.7.9). Catalysed by UTP--glucose-1-phosphate uridylyltransferase: 103003222, UGP2 (103017126).
  Xylitol <=> D-Xylose. Xylitol + NADP+ <=> D-Xylose + NADPH + H+ (R01431, EC 1.1.1.21). Catalysed by aldehyde reductase: AKR1B10 (103005435), AKR1B1 (103010471).
  D-Xylose => D-Xylonolactone. D-Xylose + NADP+ <=> D-Xylonolactone + NADPH + H+ (R01430, EC 1.1.1.179). Catalysed by dihydrodiol dehydrogenase / D-xylose 1-dehydrogenase (NADP): DHDH (103008204).
  D-Ribulose 5-phosphate <=> D-Xylulose 5-phosphate (R01529, EC 5.1.3.1). Catalysed by ribulose-phosphate 3-epimerase: RPE (103000035).
  D-Ribulose <=> D-Ribulose 5-phosphate. ATP + D-Ribulose <=> ADP + D-Ribulose 5-phosphate (R01526, EC 2.7.1.47). Catalysed by D-ribulokinase: FGGY (103001030).
  L-Arabitol <=> L-Arabinose. L-Arabitol + NAD+ <=> L-Arabinose + NADH + H+ (R01758, EC 1.1.1.21). Catalysed by aldehyde reductase: AKR1B10, AKR1B1.
  L-Arabitol <=> L-Arabinose. L-Arabitol + NADP+ <=> L-Arabinose + NADPH + H+ (R01759, EC 1.1.1.21). Catalysed by aldehyde reductase: AKR1B10, AKR1B1.
  D-Ribitol 5-phosphate <=> CDP-ribitol. CTP + D-Ribitol 5-phosphate <=> Diphosphate + CDP-ribitol (R02921, EC 2.7.7.40). Catalysed by D-ribitol-5-phosphate cytidylyltransferase: CRPPA (103006306).

[Modules complete in this genome]
  Ascorbate biosynthesis, animals, glucose-1P => ascorbate (M00129)
  Glucuronate pathway (uronate pathway) (M00014)
